A KEGG organism pathway
Organism: Ochrobactrum sp. MT180101 (Prokaryotes > Bacteria > Alphaproteobacteria > Ochrobactrum)
Derived from the reference map by orthology, which does not show that the pathway is active here.

Reaction sequence 1:
1) Sulfate <=> Adenylyl sulfate. ATP + Sulfate <=> Diphosphate + Adenylyl sulfate (R00529, EC 2.7.7.4). Catalysed by bifunctional enzyme CysN/CysC: cysN (HGK82_00360); sulfate adenylyltransferase subunit 2: cysD (HGK82_00355).
2) Adenylyl sulfate => 3'-Phosphoadenylyl sulfate. ATP + Adenylyl sulfate <=> ADP + 3'-Phosphoadenylyl sulfate (R00509, EC 2.7.1.25). Catalysed by bifunctional enzyme CysN/CysC: cysN.
3) 3'-Phosphoadenylyl sulfate => Sulfite. Thioredoxin + 3'-Phosphoadenylyl sulfate <=> Thioredoxin disulfide + Sulfite + Adenosine 3',5'-bisphosphate (R02021, EC 1.8.4.8). Catalysed by phosphoadenosine phosphosulfate reductase: HGK82_00310.
4) Sulfite <=> Hydrogen sulfide. Hydrogen sulfide + 3 NADP+ + 3 H2O <=> Sulfite + 3 NADPH + 3 H+ (R00858, EC 1.8.1.2). Catalysed by sulfite reductase (NADPH) flavoprotein alpha-component: HGK82_16685; sulfite reductase (NADPH) hemoprotein beta-component: HGK82_00305.

Reaction sequence 2:
1) L-Serine => O-Acetyl-L-serine. L-Serine + Acetyl-CoA <=> O-Acetyl-L-serine + CoA (R00586, EC 2.3.1.30). Catalysed by serine O-acetyltransferase: cysE (HGK82_06275).
2) O-Acetyl-L-serine + Hydrogen sulfide => L-Cysteine. O-Acetyl-L-serine + Hydrogen sulfide <=> L-Cysteine + Acetate (R00897, EC 2.5.1.47). Catalysed by cysteine synthase: HGK82_05210, cysK (HGK82_11010).

Further reactions:
- 3-(Methylthio)propanoyl-CoA => 3-(Methylthio)acryloyl-CoA. 3-(Methylthio)propanoyl-CoA + Acceptor <=> 3-(Methylthio)acryloyl-CoA + Reduced acceptor (R11130, EC 1.3.99.41). Catalysed by 3-(methylsulfanyl)propanoyl-CoA dehydrogenase: HGK82_01920, HGK82_22915.
- Thiosulfate => Tetrathionate. 2 Thiosulfate + 2 Ferricytochrome c <=> Tetrathionate + 2 Ferrocytochrome c (R00029, EC 1.8.2.2). Catalysed by thiosulfate dehydrogenase: HGK82_02380.
- 3'-Phosphoadenylyl sulfate => Adenylyl sulfate. 3'-Phosphoadenylyl sulfate + H2O <=> Adenylyl sulfate + Orthophosphate (R00508, EC 3.1.3.7). Catalysed by 3'(2'), 5'-bisphosphate nucleotidase: cysQ (HGK82_00365).
- O-Succinyl-L-homoserine + Hydrogen sulfide => Succinate + L-Homocysteine. O-Succinyl-L-homoserine + Hydrogen sulfide <=> L-Homocysteine + Succinate (R01288, EC 2.5.1.-). Catalysed by O-succinylhomoserine sulfhydrylase: HGK82_01265.
- Thiosulfate => Sulfite. Thiosulfate + Cyanide ion <=> Sulfite + Thiocyanate (R01931, EC 2.8.1.1). Catalysed by thiosulfate/3-mercaptopyruvate sulfurtransferase: sseA (HGK82_05200).
- L-Homoserine => O-Succinyl-L-homoserine. Succinyl-CoA + L-Homoserine <=> CoA + O-Succinyl-L-homoserine (R01777, EC 2.3.1.46). Catalysed by homoserine O-succinyltransferase/O-acetyltransferase: HGK82_19935.
- Alkanesulfonate => Sulfite. Alkanesulfonate + Reduced FMN + Oxygen <=> Aldehyde + FMN + Sulfite + H2O (R07210, EC 1.14.14.5). Catalysed by FMN reductase: HGK82_22790, HGK82_23525.
- Methanesulfonic acid => Sulfite. Methanesulfonic acid + Reduced FMN + Oxygen <=> FMN + Sulfite + H2O + Formaldehyde (R10206, EC 1.14.14.34, 1.14.14.5). Catalysed by FMN reductase: HGK82_22790, HGK82_23525.

Other genes on the map:
- HGK82_07150: sulfate ABC transporter substrate-binding protein [K02048]
- HGK82_13000: sulfate ABC transporter substrate-binding protein [K23163]
- cysT (HGK82_07145): sulfate ABC transporter permease subunit CysT [K02046]
- cysT (HGK82_13005): sulfate ABC transporter permease subunit CysT [K02046]
- cysW (HGK82_07140): sulfate ABC transporter permease subunit CysW [K02047]
- cysW (HGK82_13010): sulfate ABC transporter permease subunit CysW [K02047]
- HGK82_13015: sulfate/molybdate ABC transporter ATP-binding protein [K02045; EC 7.3.2.3]
- tauA (HGK82_20020): taurine ABC transporter substrate-binding protein [K15551]
- HGK82_20010: ABC transporter permease subunit [K15552]
- HGK82_20015: ATP-binding cassette domain-containing protein [K10831; EC 7.6.2.7]
- HGK82_20045: ABC transporter substrate-binding protein [K15553]
- HGK82_20425: ABC transporter substrate-binding protein [K15553]
- HGK82_20055: ABC transporter permease [K15554]
- HGK82_20430: ABC transporter permease [K15554]
- HGK82_20050: ABC transporter ATP-binding protein [K15555; EC 7.6.2.14]
- HGK82_20435: ABC transporter ATP-binding protein [K15555; EC 7.6.2.14]

This pathway is Sulfur metabolism - Ochrobactrum sp. MT180101.
KEGG pathway ocr00920
Class: Metabolism > Energy metabolism

Sulfur is an essential element for life and the metabolism of organic sulfur compounds plays an important role in the global sulfur cycle. Sulfur occurs in various oxidation states ranging from +6 in sulfate to -2 in sulfide (H2S). Sulfate reduction can occur in both an energy consuming assimilatory pathway and an energy producing dissimilatory pathway. The assimilatory pathway, which is found in a wide range of organisms, produces reduced sulfur compounds for the biosynthesis of S-containing amino acids and does not lead to direct excretion of sulfide. In the dissimilatory pathway, which is restricted to obligatory anaerobic bacterial and archaeal lineages, sulfate (or sulfur) is the terminal electron acceptor of the respiratory chain producing large quantities of inorganic sulfide. Both pathways start from the activation of sulfate by reaction with ATP to form adenylyl sulfate (APS). In the assimilatory pathway APS is converted to 3'-phosphoadenylyl sulfate (PAPS) and then reduced to sulfite, and sulfite is further reduced to sulfide by the assimilatory sulfite reductase. In the dissimilatory pathway APS is directly reduced to sulfite, and sulfite is further reduced to sulfide by the dissimilatory sulfite reductase. The capacity for oxidation of sulfur is quite widespread among bacteria and archaea, comprising phototrophs and chemolithoautotrophs. The SOX (sulfur-oxidation) system is a well-known sulfur oxidation pathway and is found in both photosynthetic and non-photosynthetic sulfur-oxidizing bacteria. Green sulfur bacteria and purple sulfur bacteria carry out anoxygenic photosynthesis with reduced sulfur compounds such as sulfide and elemental sulfur, as well as thiosulfate (in some species with the SOX system), as the electron donor for photoautotrophic growth. In some chemolithoautotrophic sulfur oxidizers (such as Thiobacillus denitrificans), it has been suggested that dissimilatory sulfur reduction enzymes operate in the reverse direction, forming a sulfur oxidation pathway from sulfite to APS and then to sulfate.

Modules complete in this genome:
- Cysteine biosynthesis, serine => cysteine (M00021)
- Assimilatory sulfate reduction, sulfate => H2S (M00176)
